FAD biosynthesis in Streptomyces populi

Class: Cofactor biosynthesis. Proteins placed by automatic annotation (unreviewed entries).

Sub-pathway: FAD from FMN
Step 1 of 1: FAD synthase (EC 2.7.7.2); riboflavin kinase (EC 2.7.1.26). Genes: CW362_27335 (A0A2I0SIX4)
  FMN + ATP + H(+) = FAD + diphosphate [RHEA:17237]
  riboflavin + ATP = FMN + ADP + H(+) [RHEA:14357]
